Pathway: RNA degradation - Kolteria novifilia
KEGG pathway knv03018
Organism: Kolteria novifilia (Prokaryotes > Bacteria > Planctomycetota > Kolteria)
Derived from the reference map by orthology, which does not show that the pathway is active here.
Only part of this genome's gene assignments is listed here.
Class: Genetic Information Processing > Folding, sorting and degradation

[Genes]
- ppk_1 (Pan216_04630): polyphosphate kinase [K00937; EC 2.7.4.1]
- ppk_2 (Pan216_38780): polyphosphate kinase [K00937; EC 2.7.4.1]
- ppk_3 (Pan216_51370): polyphosphate kinase [K00937; EC 2.7.4.1]
- pnp (Pan216_34050): polyribonucleotide nucleotidyltransferase [K00962; EC 2.7.7.8]
- eno (Pan216_36870): enolase 1/2/3 [K01689; EC 4.2.1.11]
- recQ (Pan216_22580): ATP-dependent DNA helicase RecQ [K03654; EC 5.6.2.4]
- dnaK_1 (Pan216_14970): molecular chaperone DnaK [K04043]
- dnaK_2 (Pan216_23600): molecular chaperone DnaK [K04043]
- dnaK_3 (Pan216_28160): molecular chaperone DnaK [K04043]
- dnaK_5 (Pan216_31870): molecular chaperone DnaK [K04043]
- groL_1 (Pan216_15290): chaperonin GroEL [K04077; EC 5.6.1.7]
- groL1 (Pan216_15310): chaperonin GroEL [K04077; EC 5.6.1.7]
- groL_2 (Pan216_25510): chaperonin GroEL [K04077; EC 5.6.1.7]
- cshA (Pan216_48830): ATP-dependent RNA helicase DeaD [K05592; EC 5.6.2.7]
- rhlE_1 (Pan216_22880): ATP-dependent RNA helicase RhlE [K11927; EC 5.6.2.7]
- rnr (Pan216_05330): ribonuclease R [K12573; EC 3.1.13.1]
- rny_1 (Pan216_01400): ribonucrease Y [K18682; EC 3.1.-.-]
